Membrane Lipid Metabolism in Ectothiorhodospira mobilis DSM 4180
Subsystem of EMBL GEMs Ectothiorhodospira mobilis DSM 4180, a genome-scale metabolic model of Ectothiorhodospira mobilis DSM 4180. It holds 37 reactions and 15 genes.
The model file names no subsystems; reactions are grouped by the subsystem or pathway that their identifiers have in BiGG, VMH, KEGG or MetaCyc, so a group may be only a fragment of its pathway.

1. 3-cis-2-trans-enoyl-CoA isomerase, EC 5.3.3.8
   Tetradecenoyl-CoA (n-C14:1CoA) ⇌ Trans-Tetradec-2-enoyl-CoA  (cytosol)
   Genes: WP_090483702.1

2. 3-hydroxyacyl-CoA dehydratase (3-hydroxytetradecanoyl-CoA), EC 4.2.1.74
   (S)-3-Hydroxytetradecanoyl-CoA ⇌ H2O + Trans-Tetradec-2-enoyl-CoA  (cytosol)

3. 3-cis-2-trans-enoyl-CoA isomerase, EC 5.3.3.8
   Hexadecenoyl-CoA (n-C16:1CoA) ⇌ Trans-Hexadec-2-enoyl-CoA  (cytosol)
   Genes: WP_090483702.1

4. Acyl-CoA dehydrogenase (hexadecanoyl-CoA), EC 1.3.99.3
   Flavin adenine dinucleotide oxidized + Palmitoyl-CoA (n-C16:0CoA) ⇌ Flavin adenine dinucleotide reduced + Trans-Hexadec-2-enoyl-CoA  (cytosol)

5. 3-cis-2-trans-enoyl-CoA isomerase, EC 5.3.3.8
   Octadecenoyl-CoA (n-C18:1CoA) ⇌ Trans-Octadec-2-enoyl-CoA  (cytosol)
   Genes: WP_090483702.1

6. 3-hydroxyacyl-CoA dehydratase (3-hydroxyoctadecanoyl-CoA), EC 4.2.1.134
   (S)-3-Hydroxyoctadecanoyl-CoA ⇌ H2O + Trans-Octadec-2-enoyl-CoA  (cytosol)

7. 3-hydroxyacyl-CoA dehydratase (3-hydroxybutanoyl-CoA), EC 4.2.1.55
   (S)-3-Hydroxybutanoyl-CoA ⇌ Crotonoyl-CoA + H2O  (cytosol)

8. 3-hydroxyacyl-CoA dehydratase (3-hydroxydecanoyl-CoA), EC 4.2.1.74
   (S)-3-Hydroxydecanoyl-CoA ⇌ Trans-Dec-2-enoyl-CoA + H2O  (cytosol)

9. 3-hydroxyacyl-CoA dehydrogenase (acetoacetyl-CoA), EC 1.1.1.35
   (S)-3-Hydroxybutanoyl-CoA + Nicotinamide adenine dinucleotide → Acetoacetyl-CoA + H+ + Nicotinamide adenine dinucleotide - reduced  (cytosol)
   Genes: WP_090483702.1

10. Acetyl-CoA C-acetyltransferase, EC 2.3.1.9
   2 Acetyl-CoA ⇌ Acetoacetyl-CoA + Coenzyme A  (cytosol)
   Genes: WP_090484379.1

11. 3-hydroxyacyl-CoA dehydrogenase (3-oxodecanoyl-CoA), EC 1.1.1.35
   (S)-3-Hydroxydecanoyl-CoA + Nicotinamide adenine dinucleotide → 3-Oxodecanoyl-CoA + H+ + Nicotinamide adenine dinucleotide - reduced  (cytosol)
   Genes: WP_090483702.1

12. 3-hydroxyacyl-CoA dehydrogenase (3-oxotetradecanoyl-CoA), EC 1.1.1.35
   (S)-3-Hydroxytetradecanoyl-CoA + Nicotinamide adenine dinucleotide → 3-Oxotetradecanoyl-CoA + H+ + Nicotinamide adenine dinucleotide - reduced  (cytosol)
   Genes: WP_090483702.1

13. Acetyl-CoA C-acyltransferase (dodecanoyl-CoA) (r), EC 2.3.1.9
   Acetyl-CoA + Dodecanoyl-CoA (n-C12:0CoA) ⇌ 3-Oxotetradecanoyl-CoA + Coenzyme A  (cytosol)

14. 3-hydroxyacyl-CoA dehydrogenase (3-oxooctadecanoyl-CoA), EC 1.1.1.35
   (S)-3-Hydroxyoctadecanoyl-CoA + Nicotinamide adenine dinucleotide → 3-Oxooctadecanoyl-CoA + H+ + Nicotinamide adenine dinucleotide - reduced  (cytosol)
   Genes: WP_090483702.1

15. Acetyl-CoA acyltransferase (hexadecanoyl-CoA), (r)
   3-Oxooctadecanoyl-CoA + Coenzyme A ⇌ Acetyl-CoA + Palmitoyl-CoA (n-C16:0CoA)  (cytosol)

16. Acetyl-CoA C-acyltransferase (butanoyl-CoA) (r), EC 2.3.1.9
   Acetyl-CoA + Butanoyl-CoA ⇌ 3-Oxohexanoyl-CoA + Coenzyme A  (cytosol)

17. 3-hydroxyacyl-CoA dehydrogenase (3-oxohexanoyl-CoA), EC 1.1.1.35
   3-Oxohexanoyl-CoA + H+ + Nicotinamide adenine dinucleotide - reduced ⇌ (S)-3-Hydroxyhexanoyl-CoA + Nicotinamide adenine dinucleotide  (cytosol)

18. 3-hydroxyacyl-CoA dehydrogenase (3-oxohexanoyl-CoA), EC 1.1.1.35
   (S)-3-Hydroxyhexanoyl-CoA + Nicotinamide adenine dinucleotide → 3-Oxohexanoyl-CoA + H+ + Nicotinamide adenine dinucleotide - reduced  (cytosol)
   Genes: WP_090483702.1

19. Acetyl-CoA C-acyltransferase (hexanoyl-CoA) (r), EC 2.3.1.9
   Acetyl-CoA + Hexanoyl-CoA (n-C6:0CoA) ⇌ 3-Oxooctanoyl-CoA + Coenzyme A  (cytosol)

20. 3-hydroxyacyl-CoA dehydrogenase (3-oxooctanoyl-CoA), EC 1.1.1.35
   3-Oxooctanoyl-CoA + H+ + Nicotinamide adenine dinucleotide - reduced ⇌ (S)-3-Hydroxyoctanoyl-CoA + Nicotinamide adenine dinucleotide  (cytosol)

21. 3-hydroxyacyl-CoA dehydrogenase (3-oxooctanoyl-CoA), EC 1.1.1.35
   (S)-3-Hydroxyoctanoyl-CoA + Nicotinamide adenine dinucleotide → 3-Oxooctanoyl-CoA + H+ + Nicotinamide adenine dinucleotide - reduced  (cytosol)
   Genes: WP_090483702.1

22. Acetyl-CoA carboxylase, EC 6.4.1.2
   Acetyl-CoA + ATP + Bicarbonate → ADP + H+ + Malonyl-CoA + Phosphate  (cytosol)
   Genes: WP_090483268.1 and WP_090483269.1 and WP_090485558.1 and WP_090487273.1

23. Malonyl-CoA-ACP transacylase, EC 2.3.1.86
   Acyl carrier protein + Malonyl-CoA ⇌ Coenzyme A + Malonyl-[acyl-carrier protein]  (cytosol)
   Genes: WP_090483655.1 or (WP_090483653.1 and WP_090483655.1)

24. Fatty acid biosynthesis (n-C12:0)
   Acetoacetyl-ACP + 14 H+ + 4 Malonyl-[acyl-carrier protein] + 10 Nicotinamide adenine dinucleotide phosphate - reduced → 4 Acyl carrier protein + 4 CO2 + Dodecanoyl-ACP (n-C12:0ACP) + 5 H2O + 10 Nicotinamide adenine dinucleotide phosphate  (cytosol)
   Genes: (WP_090483652.1 and WP_090483654.1 and WP_090483721.1 and WP_090483774.1) or (WP_090483652.1 and WP_090483654.1 and WP_090483774.1 and WP_090485588.1)

25. Acetyl-CoA ACP transacylase, EC 2.3.1.86
   Acyl carrier protein + Acetyl-CoA ⇌ Acetyl-ACP + Coenzyme A  (cytosol)
   Genes: WP_090483531.1 or WP_090483652.1 or (WP_090483531.1 and WP_090483653.1)

26. Beta-ketoacyl-ACP synthase, EC 2.3.1.86
   Acetyl-ACP + H+ + Malonyl-[acyl-carrier protein] → Acyl carrier protein + Acetoacetyl-ACP + CO2  (cytosol)
   Genes: WP_090483652.1

27. Fatty acid biosynthesis (n-C14:0)
   Acetoacetyl-ACP + 17 H+ + 5 Malonyl-[acyl-carrier protein] + 12 Nicotinamide adenine dinucleotide phosphate - reduced → 5 Acyl carrier protein + 5 CO2 + 6 H2O + Myristoyl-ACP (n-C14:0ACP) + 12 Nicotinamide adenine dinucleotide phosphate  (cytosol)
   Genes: (WP_090483652.1 and WP_090483654.1 and WP_090483721.1 and WP_090483774.1) or (WP_090483652.1 and WP_090483654.1 and WP_090483774.1 and WP_090485588.1)

28. Fatty acid biosynthesis (n-C16:0)
   Acetoacetyl-ACP + 20 H+ + 6 Malonyl-[acyl-carrier protein] + 14 Nicotinamide adenine dinucleotide phosphate - reduced → 6 Acyl carrier protein + 6 CO2 + 7 H2O + 14 Nicotinamide adenine dinucleotide phosphate + Palmitoyl-ACP (n-C16:0ACP)  (cytosol)
   Genes: (WP_090483652.1 and WP_090483654.1 and WP_090483721.1 and WP_090483774.1) or (WP_090483652.1 and WP_090483654.1 and WP_090483774.1 and WP_090485588.1)

29. 3-hydroxy-myristoyl-ACP synthesis
   Dodecanoyl-ACP (n-C12:0ACP) + 2 H+ + Malonyl-[acyl-carrier protein] + Nicotinamide adenine dinucleotide phosphate - reduced → (R)-3-Hydroxytetradecanoyl-[acyl-carrier protein] + Acyl carrier protein + CO2 + Nicotinamide adenine dinucleotide phosphate  (cytosol)
   Genes: WP_090483652.1 and WP_090483654.1

30. Beta-ketoacyl-ACP synthase (2), EC 2.3.1.180
   Acetyl-CoA + H+ + Malonyl-[acyl-carrier protein] → Acetoacetyl-ACP + CO2 + Coenzyme A  (cytosol)
   Genes: WP_090483531.1 or WP_090483652.1

31. Malonyl-ACP decarboxylase, EC 4.1.1.87
   H+ + Malonyl-[acyl-carrier protein] → Acetyl-ACP + CO2  (cytosol)
   Genes: WP_090483652.1

32. CDP-Diacylglycerol pyrophostatase (Ecoli)
   H2O + 0.02 CDPdiacylglycerol (E coli) → CMP + 2 H+ + 0.02 Phosphatidate (E.coli)  (cytosol)

33. CDP-Diacylglycerol synthetase (Ecoli)
   CTP + H+ + 0.02 Phosphatidate (E.coli) ⇌ Diphosphate + 0.02 CDPdiacylglycerol (E coli)  (cytosol)
   Genes: WP_090485606.1

34. 3-hydroxyacyl-CoA dehydrogenase (3-oxododecanoyl-CoA), EC 1.1.1.35
   3-Oxododecanoyl-CoA + H+ + Nicotinamide adenine dinucleotide - reduced ⇌ (S)-3-Hydroxydodecanoyl-CoA + Nicotinamide adenine dinucleotide  (cytosol)

35. 3-hydroxyacyl-CoA dehydrogenase (3-oxododecanoyl-CoA), EC 1.1.1.35
   (S)-3-Hydroxydodecanoyl-CoA + Nicotinamide adenine dinucleotide → 3-Oxododecanoyl-CoA + H+ + Nicotinamide adenine dinucleotide - reduced  (cytosol)
   Genes: WP_090483702.1

36. 3-hydroxyacyl-CoA dehydrogenase (3-oxohexadecanoyl-CoA), EC 1.1.1.35
   3-Oxohexadecanoyl-CoA + H+ + Nicotinamide adenine dinucleotide - reduced ⇌ (S)-3-Hydroxyhexadecanoyl-CoA + Nicotinamide adenine dinucleotide  (cytosol)

37. 3-hydroxyacyl-CoA dehydrogenase (3-oxohexadecanoyl-CoA), EC 1.1.1.35
   (S)-3-Hydroxyhexadecanoyl-CoA + Nicotinamide adenine dinucleotide → 3-Oxohexadecanoyl-CoA + H+ + Nicotinamide adenine dinucleotide - reduced  (cytosol)
   Genes: WP_090483702.1

Genes: WP_090484379.1, WP_090483268.1, WP_090483269.1, WP_090485558.1, WP_090487273.1, WP_090483531.1, WP_090483652.1, WP_090483653.1, WP_090483654.1, WP_090483721.1, WP_090483774.1, WP_090485588.1, WP_090483702.1, WP_090485606.1, WP_090483655.1